TP53 Regulates Transcription of Cell Cycle Genes

Organism: Caenorhabditis elegans
Source: Reactome R-CEL-6791312; GO: DNA damage response, signal transduction by p53 class mediator (GO:0030330)

Inferred computationally, by protein orthology, from the curated human pathway; names of forms and residue numbers follow that pathway's proteins.

Part of: Transcriptional Regulation by TP53
Contains the pathways:
- TP53 Regulates Transcription of Genes Involved in G2 Cell Cycle Arrest
- TP53 Regulates Transcription of Genes Involved in G1 Cell Cycle Arrest

References, PMID: 16160013, 14968113, 9659898, 11814693, 16772293, 9184226, 20817677, 12692263, 23485469, 10524633, 22172947, 24096481, 12897130, 24739573, 20531387, 11812999, 8242751, 18719709, 26122615, 22802529, 11896574, 7784094, 11574543, 15574328, 18337750, 16140933, 8242752, 17719541, 9712883, 7973727, 22802528, 19276069, 22252318, 9671765, 8944033, 20460379, 10891498, 23236473, 9780002, 17146433, 18431400, 15186775, 20352051

Participating genes (sub-pathways included) (14): T07F10.5, T12C9.7, T24A6.1, cdk-1, cdk-2, cki-2, cya-1, cyb-1, cyb-2.1, cyb-2.2, cye-1, efl-3, ftt-2, par-5